A KEGG organism pathway
Organism: Paracrocinitomix mangrovi (Prokaryotes > Bacteria > Bacteroidota > Paracrocinitomix)
Derived from the reference map by orthology, which does not show that the pathway is active here.

Reactions:
* L-Tyrosine <=> 3-(4-Hydroxyphenyl)pyruvate. L-Tyrosine + 2-Oxoglutarate <=> 3-(4-Hydroxyphenyl)pyruvate + L-Glutamate (R00734, EC 2.6.1.1, 2.6.1.9). Catalysed by aspartate aminotransferase: K6119_02925, K6119_04815; histidinol-phosphate aminotransferase: hisC (K6119_02005).

The pathway described above: Novobiocin biosynthesis - Paracrocinitomix mangrovi
KEGG pathway crm00401
Class: Metabolism > Biosynthesis of other secondary metabolites
